L-arginine biosynthesis in Fervidicola ferrireducens

Class: Amino-acid biosynthesis. Proteins placed by automatic annotation (unreviewed entries).

Sub-pathway: carbamoyl phosphate from bicarbonate
Step 1 of 1: carbamoyl-phosphate synthase (glutamine-hydrolyzing) (EC 6.3.5.5). Genes: carA (AN618_19230, A0A140L4D6)
  hydrogencarbonate + L-glutamine + 2 ATP + H2O = carbamoyl phosphate + L-glutamate + 2 ADP + phosphate + 2 H(+) [RHEA:18633]
  L-glutamine + H2O = L-glutamate + NH4(+) [RHEA:15889]
Step 1 of 1: carbamoyl-phosphate synthase (glutamine-hydrolyzing) (EC 6.3.5.5); carbamoyl-phosphate synthase (ammonia) (EC 6.3.4.16). Genes: carB (AN618_19240, A0A140L4D7)
  hydrogencarbonate + L-glutamine + 2 ATP + H2O = carbamoyl phosphate + L-glutamate + 2 ADP + phosphate + 2 H(+) [RHEA:18633]
  hydrogencarbonate + NH4(+) + 2 ATP = carbamoyl phosphate + 2 ADP + phosphate + 2 H(+) [RHEA:18029]

Sub-pathway: L-arginine from L-ornithine and carbamoyl phosphate
Step 2 of 3: argininosuccinate synthase (EC 6.3.4.5). Genes: argG (AN618_17700, A0A140L553)
  L-citrulline + L-aspartate + ATP = 2-(N(omega)-L-arginino)succinate + AMP + diphosphate + H(+) [RHEA:10932]
Step 3 of 3: argininosuccinate lyase (EC 4.3.2.1). Genes: argH (AN618_17690, A0A140L552)
  2-(N(omega)-L-arginino)succinate = fumarate + L-arginine [RHEA:24020]

Not placed at a step:
Other members. Genes: argR (AN618_05440, A0A140LC77)
